Organism: Nocardia ignorata. Proteins placed by automatic annotation (unreviewed entries).

Sub-pathway: 1,4-dihydroxy-2-naphthoate from chorismate
Step 2 of 7: 2-succinyl-5-enolpyruvyl-6-hydroxy-3-cyclohexene-1-carboxylic-acid synthase (EC 2.2.1.9). Genes: menD (DFR75_1011861, A0A4R6PWJ7)
  isochorismate + 2-oxoglutarate + H(+) = 5-enolpyruvoyl-6-hydroxy-2-succinyl-cyclohex-3-ene-1-carboxylate + CO2 [RHEA:25593]
Step 4 of 7: o-succinylbenzoate synthase (EC 4.2.1.113). Genes: menC (DFR75_1012329, A0A4R6PXP3)
  (1R,6R)-6-hydroxy-2-succinyl-cyclohexa-2,4-diene-1-carboxylate = 2-succinylbenzoate + H2O [RHEA:10196]
Step 6 of 7: 1,4-dihydroxy-2-naphthoyl-CoA synthase (EC 4.1.3.36). Genes: menB (DFR75_1011864, A0A4R6PYR2)
  2-succinylbenzoyl-CoA + H(+) = 1,4-dihydroxy-2-naphthoyl-CoA + H2O [RHEA:26562]

Pathway: 1,4-dihydroxy-2-naphthoate biosynthesis (quinol/quinone metabolism) in Nocardia ignorata.
